Organism: Lupinus albus
Source: MapMan bin assignment (PLAZA 5.0)

Genes assigned to this bin (1):
- Lalb_Chr19g0132601

MapMan bin: External stimuli response > symbiont > symbiosis signalling pathway > CCaMK-IPD3 kinase complex > component CCaMK
Identifier: 26.10.1.5.1
Parent bin: External stimuli response > symbiont > symbiosis signalling pathway > CCaMK-IPD3 kinase complex
